AGORA2 Bacteroides fragilis ERR2230137: Folate metabolism
Organism: Bacteroides fragilis ERR2230137
24 reactions and 21 genes.

reaction | equation | compartment | EC | gene rule | PMID
4-amino-4-deoxychorismate synthase | chorismate + L-glutamine -> 4-amino-4-deoxychorismate + L-glutamate | cytosol | 2.6.1.85 | ERR2230137.contigs.RAST.CDS.1535 or ERR2230137.contigs.RAST.CDS.1535 or ERR2230137.contigs.RAST.CDS.3929 | -
4-aminobenzoate synthase | 4-amino-4-deoxychorismate -> 4-Aminobenzoate + H+ + Pyruvate | cytosol | 4.1.3.38 | ERR2230137.contigs.RAST.CDS.3928 | -
dihydropteroate synthase | 2-Amino-4-hydroxy-6-hydroxymethyl-7,8-dihydropteridine + 4-Aminobenzoate -> Dihydropteroate + H2O | cytosol | 2.5.1.15 | ERR2230137.contigs.RAST.CDS.2717 | -
dihydrofolate synthase | ATP + Dihydropteroate + L-glutamate -> ADP + 7,8-Dihydrofolate + H+ + phosphate | cytosol | 6.3.2.12 | ERR2230137.contigs.RAST.CDS.1810 and ERR2230137.contigs.RAST.CDS.1810 | -
dihydrofolate reductase | 7,8-Dihydrofolate + NADP+ <-> Folate + NADPH | cytosol | 1.5.1.3 | ERR2230137.contigs.RAST.CDS.3567 or ERR2230137.contigs.RAST.CDS.766 | -
Dihydrofolate Reductase | 7,8-Dihydrofolate + H+ + NADPH <-> NADP+ + 5,6,7,8-Tetrahydrofolate | cytosol | 1.5.1.3 | ERR2230137.contigs.RAST.CDS.3567 or ERR2230137.contigs.RAST.CDS.766 | -
TetrahydrofolateL-glutamate gamma-ligase (ADP-forming) | ATP + L-glutamate + 5,6,7,8-Tetrahydrofolate -> ADP + H+ + phosphate + Tetrahydrofolyl-[Glu](2) | cytosol | 6.3.2.17 | ERR2230137.contigs.RAST.CDS.1810 and ERR2230137.contigs.RAST.CDS.1810 | -
Formate-Tetrahydrofolate Ligase | ATP + Formate + 5,6,7,8-Tetrahydrofolate -> 10-Formyltetrahydrofolate + ADP + phosphate | cytosol | 6.3.2.17 | ERR2230137.contigs.RAST.CDS.3967 | -
Folylpolyglutamate Synthetase (10Fthf) | 10-Formyltetrahydrofolate + ATP + 4 L-glutamate -> 10-formyltetrahydrofolate-[Glu](5) + ADP + 3 H2O + H+ + phosphate | cytosol | 6.3.2.17 | ERR2230137.contigs.RAST.CDS.1810 and ERR2230137.contigs.RAST.CDS.1810 | -
Methenyltetrahydrofolate Cyclohydrolase | H2O + 5,10-Methenyltetrahydrofolate <-> 10-Formyltetrahydrofolate + H+ | cytosol | 3.5.4.9 | ERR2230137.contigs.RAST.CDS.3967 or (ERR2230137.contigs.RAST.CDS.1665 and ERR2230137.contigs.RAST.CDS.1665) | -
Glutamate formiminotransferase (EC 2.1.2.5) @ Glutamate formyltransferase | 5-Formiminotetrahydrofolate + L-glutamate <-> N-Formimidoyl-L-glutamate + H+ + 5,6,7,8-Tetrahydrofolate | cytosol | 2.1.2.5 | ERR2230137.contigs.RAST.CDS.1097 | -
dihydropteroate synthase | 2-Amino-4-hydroxy-6-hydroxymethyl-7,8-dihydropteridine diphosphate + 4-Aminobenzoate -> Dihydropteroate + Diphosphate | cytosol | 2.5.1.15 | ERR2230137.contigs.RAST.CDS.2717 | -
alkaline phosphatase (Dihydroneopterin) | 7,8-dihydroneopterin 3-triphosphate(4-) + 3 H2O -> Dihydroneopterin + 2 H+ + 3 phosphate | cytosol | 3.1.3.1 | ERR2230137.contigs.RAST.CDS.2743 or ERR2230137.contigs.RAST.CDS.1883 or ERR2230137.contigs.RAST.CDS.41 | -
dihydroneopterin aldolase | Dihydroneopterin -> 2-Amino-4-hydroxy-6-hydroxymethyl-7,8-dihydropteridine + glycolaldehyde | cytosol | 4.1.2.25 | ERR2230137.contigs.RAST.CDS.3468 | -
2-amino-4-hydroxy-6-hydroxymethyldihydropteridine diphosphokinase | 2-Amino-4-hydroxy-6-hydroxymethyl-7,8-dihydropteridine + ATP -> 2-Amino-4-hydroxy-6-hydroxymethyl-7,8-dihydropteridine diphosphate + AMP + H+ | cytosol | 2.7.6.3 | ERR2230137.contigs.RAST.CDS.3940 or ERR2230137.contigs.RAST.CDS.2135 | -
Meso-diaminopimelate D-dehydrogenase | meso-2,6-Diaminoheptanedioate + H2O + NADP+ <-> H+ + L-2-Amino-6-oxopimelate + NADPH + Ammonium | cytosol | 1.4.1.16 | ERR2230137.contigs.RAST.CDS.3611 | -
Formiminotetrahydrofolate Cyclodeaminase (Ec 4.3.1.4) | 5-Formiminotetrahydrofolate + 2 H+ <-> 5,10-Methenyltetrahydrofolate + Ammonium | cytosol | 3.2.1.18 | ERR2230137.contigs.RAST.CDS.1099 | -
Methylenetetrahydrofolate Dehydrogenase (NADP) | 5,10-Methylenetetrahydrofolate + NADP+ <-> 5,10-Methenyltetrahydrofolate + NADPH | cytosol | 1.5.1.5 | ERR2230137.contigs.RAST.CDS.1665 and ERR2230137.contigs.RAST.CDS.1665 | -
5-Formethyltetrahydrofolate Cyclo-Ligase | 5-formyltetrahydrofolate(2-) + ATP -> ADP + 5,10-Methenyltetrahydrofolate + phosphate | cytosol | 6.3.3.2 | ERR2230137.contigs.RAST.CDS.1991 | -
methylenetetrahydrofolate reductase NADPH2 | 5-Methyltetrahydrofolate + NADP+ <-> 2 H+ + 5,10-Methylenetetrahydrofolate + NADPH | cytosol | 1.5.1.20 | ERR2230137.contigs.RAST.CDS.2962 | -
GTP 7, 8-8, 9-Dihydrolase | GTP + H2O -> Formamidopyrimidine nucleoside triphosphate | cytosol | 3.5.4.16 | ERR2230137.contigs.RAST.CDS.456 | -
Formamidopyrimidine Nucleoside Triphosphate 7, 8-8, 9-Dihydrolase | Formamidopyrimidine nucleoside triphosphate + H2O -> 2,5-Diaminopyrimidine nucleoside triphosphate + Formate + H+ | cytosol | 3.5.4.16 | ERR2230137.contigs.RAST.CDS.456 | -
GTP 7, 8-8, 9-Dihydrolase | 2,5-Diaminopyrimidine nucleoside triphosphate -> 2,5-Diamino-6-(5-triphosphoryl-3,4-trihydroxy-2-oxopentyl)- amino-4-oxopyrimidine | cytosol | 3.5.4.16 | ERR2230137.contigs.RAST.CDS.456 | -
2-Amino-4-Hydroxy-6- (Erythro-1, 2, 3-Trihydroxypropyl) Dihydropteridine Triphosphate 7, 8-8, 9-Dihydrolase | 7,8-dihydroneopterin 3-triphosphate(4-) + H2O -> 2,5-Diamino-6-(5-triphosphoryl-3,4-trihydroxy-2-oxopentyl)- amino-4-oxopyrimidine | cytosol | 3.5.4.16 | ERR2230137.contigs.RAST.CDS.456 | -